Coenzyme A biosynthesis in Antarcticimicrobium sediminis

Class: Cofactor biosynthesis. Proteins placed by automatic annotation (unreviewed entries).

Sub-pathway: CoA from (R)-pantothenate
Step 1 of 5: pantothenate kinase (EC 2.7.1.33). Genes: coaX (E1B25_04540, A0A4R5EYN6)
  (R)-pantothenate + ATP = (R)-4'-phosphopantothenate + ADP + H(+) [RHEA:16373]
Step 3 of 5: phosphopantothenoylcysteine decarboxylase (EC 4.1.1.36); phosphopantothenate--cysteine ligase (CTP) (EC 6.3.2.5). Genes: coaBC (E1B25_05920, A0A4R5EXR3)
  N-[(R)-4-phosphopantothenoyl]-L-cysteine + H(+) = (R)-4'-phosphopantetheine + CO2 [RHEA:16793]
  (R)-4'-phosphopantothenate + L-cysteine + CTP = N-[(R)-4-phosphopantothenoyl]-L-cysteine + CMP + diphosphate + H(+) [RHEA:19397]
Step 4 of 5: pantetheine-phosphate adenylyltransferase (EC 2.7.7.3). Genes: coaD (E1B25_05345, A0A4V2Z8H2)
  (R)-4'-phosphopantetheine + ATP + H(+) = 3'-dephospho-CoA + diphosphate [RHEA:19801]
Step 5 of 5: dephospho-CoA kinase (EC 2.7.1.24). Genes: coaE (E1B25_12940, A0A4V2Z7L9)
  3'-dephospho-CoA + ATP = ADP + CoA + H(+) [RHEA:18245]
